Ligand: PCDHGA11
Organism: Macaca mulatta

Receptors in cell-cell communication lists:
- PCDHGA11: listed by ConnectomeDB2025; inferred from the human pair; PMID 25171406